EMBL GEMs Escherichia vulneris NBRC 102420: Sulfur metabolism
Organism: Escherichia vulneris NBRC 102420
3 reactions and 4 genes.
The model file names no subsystems; reactions are grouped by the subsystem or pathway that their identifiers have in BiGG, VMH, KEGG or MetaCyc, so a group may be only a fragment of its pathway.

1. Aminoacetaldehyde oxidation (ALDD31)
   Aminoacetaldehyde + H2O + NAD+ => Glycine + 2 H+ + NADH  (cytosol)
   Genes: WP_042393954.1 or WP_042395545.1

2. Thiosulfate Reductase (TSULR3e), EC 2.8.1.3
   2 Reduced glutathione + Thiosulfate <=> Oxidized glutathione + Hydrogen sulfide + Sulfite  (cytosol)

3. Sulfite reductase (NADPH2) (SULRi), EC 1.8.1.2
   5 H+ + 3 NADPH + Sulfite => 3 H2O + Hydrogen sulfide + 3 NADP+  (cytosol)
   Genes: WP_042387840.1 and WP_042387842.1

Genes: WP_042393954.1, WP_042395545.1, WP_042387840.1, WP_042387842.1